A KEGG organism pathway
Organism: Colletotrichum higginsianum (Eukaryotes > Fungi > Ascomycetes > Sordariomycetes)
The steps and any description are KEGG's general ones. This genome's genes are matched to them by orthology.

[Reactions]
  L-Methionine => S-Adenosyl-L-methionine. Orthophosphate + Diphosphate + S-Adenosyl-L-methionine <=> ATP + L-Methionine + H2O (R00177, EC 2.5.1.6). Catalysed by S-adenosylmethionine synthetase: CH63R_11682.
  cis-beta-D-Glucosyl-2-hydroxycinnamate => cis-2-Hydroxycinnamate. cis-beta-D-Glucosyl-2-hydroxycinnamate + H2O <=> cis-2-Hydroxycinnamate + D-Glucose (R04998, EC 3.2.1.21). Catalysed by beta-glucosidase: CH63R_02654, CH63R_03396; beta-glucosidase: CH63R_00002, CH63R_00293, CH63R_00890, CH63R_01696, CH63R_03457, CH63R_04042, CH63R_05300, CH63R_05610, CH63R_05905, CH63R_06987, CH63R_07959, CH63R_08058, CH63R_08406, CH63R_09403, CH63R_09708, CH63R_10644, CH63R_11149, CH63R_12410, CH63R_13130, CH63R_13179, CH63R_13468, CH63R_13774, CH63R_13837.
  3-Dehydroshikimate => 3,5-Dehydroshikimate. 3-Dehydroshikimate + NADP+ <=> 3,5-Dehydroshikimate + NADPH + H+ (R12885, EC 1.1.1.25). Catalysed by pentafunctional AROM polypeptide: CH63R_12832.

[Compounds on the reference map, across all species]
S-Adenosyl-L-methionine; Acetyl-CoA; Oxaloacetate; L-Aspartate; L-Methionine; Phosphoenolpyruvate; L-Tryptophan; L-Phenylalanine; L-Tyrosine; Malonyl-CoA; Anthranilate; Agmatine; p-Coumaroyl-CoA; Chorismate; Prephenate; Caffeoyl-CoA; Geranylgeranyl diphosphate; Feruloyl-CoA; trans-Cinnamate; trans,trans-Farnesyl diphosphate; Indole; Shikimate; Coniferyl alcohol; Squalene; Bergaptol; Xanthotoxol; (S)-2,3-Epoxysqualene; 1-O-Galloyl-beta-D-glucose; 3-(2-Hydroxyphenyl)propanoate; Gallate; Scopolin; Bergapten; Scopoletin; trans-2-Hydroxycinnamate; Xanthotoxin; Isopimpinellin; Dihydrocoumarin; 3-Dehydroshikimate; 5-Hydroxyxanthotoxin; Indoleglycerol phosphate; p-Coumaroylagmatine; Pentagalloylglucose; DIMBOA-glucoside; trans-beta-D-Glucosyl-2-hydroxycinnamate; Nicotianamine; (+)-Pinoresinol; cis-2-Hydroxycinnamate; cis-beta-D-Glucosyl-2-hydroxycinnamate; Coumarin; Zeaxanthin; Dronabinol; Cannabidiol; Gramine; Hordatine A; Hordatine B; Crocetin; Crocin; beta-Amyrin; Echinocystic acid; Ginsenoside Rg1; Quillaic acid; Angelicin; Esculetin; Fraxetin; Marmesin; Psoralen; Scoparone; Umbelliferone; Deoxypodophyllotoxin; Dihydroanhydropodorhizol; Lariciresinol; Matairesinol; Cannabidiolic acid; Podophyllotoxin; 3-Hydroxyindolin-2-one; Indolin-2-one; 2'-Deoxymugineic acid; 3''-Deamino-3''-oxonicotianamine; Mugineic acid; 3-Epihydroxymugineic acid; 3-Epihydroxy-2'-deoxymugineic acid; HBOA; DIBOA; DIBOA-glucoside; Picrocrocin; Safranal; Oleanolic acid; trans-Crocetin (beta-D-glucosyl) (beta-D-gentibiosyl) ester; TRIBOA-glucoside; Isoscopoletin; Osthenol; Demethylsuberosin; Secoisolariciresinol; Feruloylagmatine; (+)-Columbianetin; Crocetin dialdehyde; (3S)-3-Hydroxycyclocitral; Dammarenediol-II; beta-D-Glucosyl crocetin; Bis(beta-D-glucosyl) crocetin; beta-D-Gentiobiosyl crocetin; Cannabigerolate; 3,5,7-Trioxododecanoyl-CoA; 2,4-Dihydroxy-6-pentylbenzoate; (-)-Lariciresinol; (-)-Pinoresinol; (+)-Secoisolariciresinol; Ginsenoside Rb1; Protopanaxadiol; Protopanaxatriol; Ginsenoside Rd; Ginsenoside Rg3; Ginsenoside F2; Ginsenoside F1; beta-Citraurin; Bursehernin; (-)-5'-Demethylyatein; Pluviatolide; 6-Hydroxyferuloyl-CoA; 3-(Aminomethyl)indole; (1H-Indol-3-yl)-N-methylmethanamine; Delta9-Tetrahydrocannabinolate; Sideretin; 2,4-Dihydroxycinnamoyl-CoA; Ginsenoside C-K; (20S)-Ginsenoside Rh2; Ginsenoside Rh1; Bergamottin; Epoxybergamottin; 6',7'-Dihydroxybergamottin; 3,5-Dehydroshikimate; 5,8-Dihydroxypsoralen; 8-Hydroxybergapten; 6,7,8-Trihydroxycoumarin; Quillaic acid 3-O-beta-D-glucuronide; Quillaic acid 3-O-beta-D-galactosyl-1,2-beta-D-glucuronide; Quillaic acid 3-O-beta-D-xylosyl-1,3-(beta-D-galactosyl-1,2)-beta-D-glucuronide; Quillaic acid 3-O-alpha-L-rhamnosyl-1,3-(beta-D-galactosyl-1,2)-beta-D-glucuronide; Quillaic acid 3-O-beta-D-xylosyl-1,3-(beta-D-galactosyl-1,2)-beta-D-glucuronide-28-O-beta-D-fucoside; Quillaic acid 3-O-alpha-L-rhamnosyl-1,3-(beta-D-galactosyl-1,2)-beta-D-glucuronide-28-O-beta-D-fucoside; Quillaic acid 3-O-beta-D-xylosyl-1,3-(beta-D-galactosyl-1,2)-beta-D-glucuronide-28-O-alpha-L-rhamnosyl-1,2-beta-D-fucoside; Quillaic acid 3-O-alpha-L-rhamnosyl-1,3-(beta-D-galactosyl-1,2)-beta-D-glucuronide-28-O-alpha-L-rhamnosyl-1,2-beta-D-fucoside; Quillaic acid 3-O-beta-D-xylosyl-1,3-(beta-D-galactosyl-1,2)-beta-D-glucuronide-28-O-beta-D-xylosyl-1,4-alpha-L-rhamnosyl-1,2-beta-D-fucoside; Quillaic acid 3-O-alpha-L-rhamnosyl-1,3-(beta-D-galactosyl-1,2)-beta-D-glucuronide-28-O-beta-D-xylosyl-1,4-alpha-L-rhamnosyl-1,2-beta-D-fucoside; Quillaic acid 3-O-beta-D-xylosyl-1,3-(beta-D-galactosyl-1,2)-beta-D-glucuronide-28-O-beta-D-xylosyl-1,3-beta-D-xylosyl-1,4-alpha-L-rhamnosyl-1,2-beta-D-fucoside; Quillaic acid 3-O-alpha-L-rhamnosyl-1,3-(beta-D-galactosyl-1,2)-beta-D-glucuronide-28-O-beta-D-xylosyl-1,3-beta-D-xylosyl-1,4-alpha-L-rhamnosyl-1,2-beta-D-fucoside; Quillaic acid 3-O-beta-D-xylosyl-1,3-(beta-D-galactosyl-1,2)-beta-D-glucuronide-28-O-beta-D-apiosyl-1,3-beta-D-xylosyl-1,4-alpha-L-rhamnosyl-1,2-beta-D-fucoside; Quillaic acid 3-O-alpha-L-rhamnosyl-1,3-(beta-D-galactosyl-1,2)-beta-D-glucuronide-28-O-beta-D-apiosyl-1,3-beta-D-xylosyl-1,4-alpha-L-rhamnosyl-1,2-beta-D-fucoside; Quillaic acid 3-O-beta-D-xylosyl-1,3-(beta-D-galactosyl-1,2)-beta-D-glucuronide 28-O-beta-D-apiosyl-1,3-beta-D-xylosyl-1,4-(beta-D-glucosyl-1,3)-alpha-L-rhamnosyl-1,2-(alpha-L-rhamnosyl-1,3)-4-O-acetyl-beta-D-fucoside

The pathway described above: Biosynthesis of various plant secondary metabolites - Colletotrichum higginsianum
KEGG pathway chig00999
Class: Metabolism > Biosynthesis of other secondary metabolites

[Related pathways]
  Glycolysis / Gluconeogenesis; Citrate cycle (TCA cycle); Cysteine and methionine metabolism; Phenylalanine, tyrosine and tryptophan biosynthesis; Terpenoid backbone biosynthesis
